# Aatk
Organism: Mus musculus (translated from human by orthology)
Evidence: text mining, prediction, high-throughput screens or automatic expansion of pathway diagrams; not curated as such by hand
Identifier: A0A668KLA4

Text-mined or predicted regulation:
Transcription factors without a cited paper, each regulates transcription of Aatk: Ctcf, Egr1, Fos, Tfap2c [PAZAR, DoRothEA confidence D]; Hnf4a [JASPAR, PAZAR, DoRothEA confidence C]; Nr1h2, Nr2f1, Srebf2, Zbtb7a, Zhx1 [ReMap, DoRothEA confidence D]; Znf263 [PAZAR, ReMap, DoRothEA confidence B]